Organism: Oropetium thomaeum
Source: MapMan bin assignment (PLAZA 5.0)

Genes assigned to this bin (1):
- Ot_Chr3_g18740

MapMan bin: External stimuli response > pathogen > defense mechanisms > WRKY33-dependent plant immunity > transcription factor (WRKY33)
Identifier: 26.9.3.3.1
Parent bin: External stimuli response > pathogen > defense mechanisms > WRKY33-dependent plant immunity
